Pathway: Sulfur relay system - Halosimplex litoreum
KEGG pathway hlt04122
Organism: Halosimplex litoreum (Prokaryotes > Archaea > Methanobacteriota > Halosimplex)
Projected from a reference pathway through KEGG orthologs, so not all of it need apply to this organism.
Class: Genetic Information Processing > Folding, sorting and degradation

Interactions and regulation (reference wiring, genes placed by orthology)
I7X12_11045 [moaD] activates I7X12_02775 [MOCS2B].

Genes
I7X12_13375: sulfurtransferase [K01011; EC 2.8.1.1, 2.8.1.2]
I7X12_13380: sulfurtransferase [K01011; EC 2.8.1.1, 2.8.1.2]
I7X12_18115: sulfurtransferase [K01011; EC 2.8.1.1, 2.8.1.2]
I7X12_05965: sulfurtransferase TusA family protein [K04085; EC 2.8.1.-]
I7X12_06005: sulfurtransferase TusA family protein [K04085; EC 2.8.1.-]
I7X12_02775: molybdopterin synthase [K03635; EC 2.8.1.12]
moaA (I7X12_16225): GTP 3',8-cyclase MoaA [K03639; EC 4.1.99.22]
I7X12_11045: MoaD/ThiS family protein [K03636]
moaC (I7X12_03535): cyclic pyranopterin monophosphate synthase MoaC [K03637; EC 4.6.1.17]
I7X12_18230: tRNA sulfurtransferase [K03151; EC 2.8.1.4]
I7X12_13900: MoaD/ThiS family protein [K03154]
